Glycerolipid metabolism - Botrytis cinerea (gray mold)
KEGG pathway bfu00561
Organism: Botrytis cinerea (gray mold) (Eukaryotes > Fungi > Ascomycetes > Leotiomycetes)
Derived from the reference map by orthology, which does not show that the pathway is active here.
Class: Metabolism > Lipid metabolism

Triacylglycerol biosynthesis (module M00089, complete in this genome)
(1) sn-Glycerol 3-phosphate => 1-Acyl-sn-glycerol 3-phosphate. sn-Glycerol 3-phosphate + Acyl-CoA <=> 1-Acyl-sn-glycerol 3-phosphate + CoA (R00851, EC 2.3.1.15). Catalysed by glycerol-3-phosphate O-acyltransferase / dihydroxyacetone phosphate acyltransferase: BCIN_03g05100.
(2) 1-Acyl-sn-glycerol 3-phosphate => Phosphatidate. Phosphatidate + CoA <=> 1-Acyl-sn-glycerol 3-phosphate + Acyl-CoA (R02241, EC 2.3.1.51). Catalysed by lysophosphatidate acyltransferase: Bcslc1 (BCIN_16g02640); lysophospholipid acyltransferase: Bcale1 (BCIN_03g04280); TAG lipase / steryl ester hydrolase / phospholipase A2 / LPA acyltransferase: BCIN_01g08360; 1-acylglycerol-3-phosphate O-acyltransferase: BCIN_16g01530.
(3) Phosphatidate => 1,2-Diacyl-sn-glycerol. Phosphatidate + H2O <=> 1,2-Diacyl-sn-glycerol + Orthophosphate (R02239, EC 3.1.3.4). Catalysed by phosphatidate phosphatase LPIN: Bcpah1 (BCIN_05g04480); diacylglycerol diphosphate phosphatase / phosphatidate phosphatase: Bcdpp1 (BCIN_13g03310), BCIN_09g03090.
(4) 1,2-Diacyl-sn-glycerol => Triacylglycerol. Triacylglycerol + CoA <=> 1,2-Diacyl-sn-glycerol + Acyl-CoA (R02251, EC 2.3.1.20). Catalysed by diacylglycerol O-acyltransferase 1: BCIN_16g01220.

Acylglycerol degradation (module M00098, complete in this genome)
(1) Triacylglycerol => 1,2-Diacyl-sn-glycerol. Triacylglycerol + H2O <=> 1,2-Diacyl-sn-glycerol + Fatty acid (R02250, EC 3.1.1.3). Catalysed by triacylglycerol lipase: Bctgl2 (BCIN_14g01620); TAG lipase / steryl ester hydrolase / phospholipase A2 / LPA acyltransferase: BCIN_01g08360; TAG lipase / lysophosphatidylethanolamine acyltransferase: BCIN_11g04300; lipase ATG15: BCIN_03g05870, BCIN_08g03970.
(2) 1,2-Diacyl-sn-glycerol => 1-Acylglycerol. 1,2-Diacyl-sn-glycerol + H2O <=> 1-Acylglycerol + Fatty acid (R02687, EC 3.1.1.3). Catalysed by triacylglycerol lipase: Bctgl2; TAG lipase / steryl ester hydrolase / phospholipase A2 / LPA acyltransferase: BCIN_01g08360; TAG lipase / lysophosphatidylethanolamine acyltransferase: BCIN_11g04300; lipase ATG15: BCIN_03g05870, BCIN_08g03970.
(3) 1-Acylglycerol => Glycerol. 1-Acylglycerol + H2O <=> Glycerol + Fatty acid (R01351, EC 3.1.1.23). Catalysed by acylglycerol lipase: Bcyju3 (BCIN_10g04900).

Further reactions
- sn-Glycerol 3-phosphate => Glycerol. sn-Glycerol 3-phosphate + H2O <=> Glycerol + Orthophosphate (R00841, EC 3.1.3.21). Catalysed by glycerol-1-phosphatase: BCIN_11g02240.
- Glycerol => sn-Glycerol 3-phosphate. ATP + Glycerol <=> ADP + sn-Glycerol 3-phosphate (R00847, EC 2.7.1.30). Catalysed by glycerol kinase: BCIN_03g04090, BCIN_09g04240.
- 1-Acylglycerol => 1,2-Diacyl-sn-glycerol. Acyl-CoA + 1-Acylglycerol <=> CoA + 1,2-Diacyl-sn-glycerol (R03755, EC 2.3.1.22). Catalysed by 2-acylglycerol O-acyltransferase 2: Bcdga1 (BCIN_01g02790).
- Digalactosyl-diacylglycerol => 1,2-Diacyl-3-beta-D-galactosyl-sn-glycerol. Digalactosyl-diacylglycerol + H2O <=> 1,2-Diacyl-3-beta-D-galactosyl-sn-glycerol + D-Galactose (R04470, EC 3.2.1.22). Catalysed by alpha-galactosidase: BCIN_08g02120, BCIN_01g08110, BCIN_03g02710.
- 1,2-Diacyl-sn-glycerol => Triacylglycerol. Phospholipid + 1,2-Diacyl-sn-glycerol <=> Lysophospholipid + Triacylglycerol (R05333, EC 2.3.1.158). Catalysed by phospholipid:diacylglycerol acyltransferase: Bclro1 (BCIN_02g05210).
- 1-Acylglycerol => 1,2-Diacyl-sn-glycerol. 2,3-Dehydroacyl-CoA + 1-Acylglycerol <=> CoA + 1,2-Diacyl-sn-glycerol (R03756, EC 2.3.1.22). Catalysed by 2-acylglycerol O-acyltransferase 2: Bcdga1.
- Glycerone => Glycerone phosphate. ATP + Glycerone <=> ADP + Glycerone phosphate (R01011, EC 2.7.1.29). Catalysed by triose/dihydroxyacetone kinase / FAD-AMP lyase (cyclizing): BCIN_08g03150.
- D-Glyceraldehyde <=> D-Glycerate. D-Glyceraldehyde + NAD+ + H2O <=> D-Glycerate + NADH + H+ (R01752, EC 1.2.1.3). Catalysed by aldehyde dehydrogenase (NAD+): BCIN_13g05810, BCIN_03g01130.
- D-Glycerate => 3-Phospho-D-glycerate. ATP + D-Glycerate <=> ADP + 3-Phospho-D-glycerate (R01514, EC 2.7.1.31). Catalysed by D-glycerate 3-kinase: BCIN_07g04150, BCIN_09g05520.
- Glycerol <=> D-Glyceraldehyde. Glycerol + NADP+ <=> D-Glyceraldehyde + NADPH + H+ (R01041, EC 1.1.1.2). Catalysed by alcohol dehydrogenase (NADP+): BCIN_10g05550, BCIN_14g01580, BCIN_16g05190, BCIN_03g04540, BCIN_06g00400, BCIN_04g01370, BCIN_11g04790.

Modules complete in this genome
- Acylglycerol degradation (M00098)
- Triacylglycerol biosynthesis (M00089)
